Protoporphyrin-IX biosynthesis in Sphingorhabdus wooponensis

Class: Porphyrin-containing compound metabolism. Proteins placed by automatic annotation (unreviewed entries).

Sub-pathway: 5-aminolevulinate from glycine
Step 1 of 1: 5-aminolevulinate synthase (EC 2.3.1.37). Genes: hemA (D7D48_04865, A0A426RT60)
  succinyl-CoA + glycine + H(+) = 5-aminolevulinate + CO2 + CoA [RHEA:12921]

Sub-pathway: coproporphyrinogen-III from 5-aminolevulinate
Step 1 of 4: porphobilinogen synthase (EC 4.2.1.24). Genes: hemB (D7D48_08010, A0A3R8WLP8)
  2 5-aminolevulinate = porphobilinogen + 2 H2O + H(+) [RHEA:24064]
Step 2 of 4: hydroxymethylbilane synthase (EC 2.5.1.61). Genes: hemC (D7D48_09200, A0A426RQ72)
  4 porphobilinogen + H2O = hydroxymethylbilane + 4 NH4(+) [RHEA:13185]
Step 4 of 4: uroporphyrinogen decarboxylase (EC 4.1.1.37). Genes: hemE (D7D48_10020, A0A3R8Q1U2)
  uroporphyrinogen III + 4 H(+) = coproporphyrinogen III + 4 CO2 [RHEA:19865]

Sub-pathway: protoporphyrin-IX from protoporphyrinogen-IX
Step 1 of 1. Genes: D7D48_10025 (A0A426RQN9)
  protoporphyrinogen IX + 3 A = protoporphyrin IX + 3 AH2 [RHEA:62000]
